DUMP biosynthesis in Tabrizicola piscis

Class: Pyrimidine metabolism. Proteins placed by automatic annotation (unreviewed entries).

Sub-pathway: dUMP from dCTP (dUTP route)
Step 2 of 2: dUTP diphosphatase (EC 3.6.1.23). Genes: dut (EI545_14015, A0A3S8U8F1)
  dUTP + H2O = dUMP + diphosphate + H(+) [RHEA:10248]
